N-acetylmuramate degradation in Saccharomonospora marina XMU15

Class: Amino-sugar metabolism. Proteins placed by automatic annotation (unreviewed entries).

Member: N-acetylmuramic acid 6-phosphate etherase (EC 4.2.1.126). Genes: murQ (SacmaDRAFT_5025, H5X265)
  N-acetyl-D-muramate 6-phosphate + H2O = N-acetyl-D-glucosamine 6-phosphate + (R)-lactate [RHEA:26410]
